L-threonine degradation via oxydo-reductase pathway in Sphingobacterium corticibacterium

Class: Amino-acid degradation. Proteins placed by automatic annotation (unreviewed entries).

Sub-pathway: glycine from L-threonine
Step 2 of 2: glycine C-acetyltransferase (EC 2.3.1.29). Genes: kbl (EWE74_13120, A0A4Q6XUL2)
  glycine + acetyl-CoA = (2S)-2-amino-3-oxobutanoate + CoA [RHEA:20736]
